Lipoprotein biosynthesis (signal peptide cleavage) in Levilactobacillus parabrevis ATCC 53295

Class: Protein modification. Proteins placed by automatic annotation (unreviewed entries).

Other members. Genes: lspA (FD07_GL000618, A0A0R1GYT2)
